Glycine, serine, alanine, and threonine metabolism in Streptomyces indicus CGMCC 4 5727
Subsystem of EMBL GEMs Streptomyces indicus CGMCC 4 5727, a genome-scale metabolic model of Streptomyces indicus CGMCC 4 5727. It holds 4 reactions and 6 genes.
The model file names no subsystems; reactions are grouped by the subsystem or pathway that their identifiers have in BiGG, VMH, KEGG or MetaCyc, so a group may be only a fragment of its pathway.

- L-2-Amino-3-oxobutanoate + CoA => Acetyl-CoA + Glycine in the cytosol. Glycine C acetyltransferase  irreversible (EC 2.3.1.37), encoded by WP_093610160.1.
- L-Homoserine + NAD+ <=> L-Aspartate 4-semialdehyde + H+ + NADH in the cytosol. HSDx (EC 1.1.1.3), encoded by WP_093608360.1.
- L-Allo-threonine => Acetaldehyde + Glycine in the cytosol. L-allo-Threonine Aldolase (EC 4.1.2.5), encoded by WP_093606736.1 or WP_093612194.1 or WP_093614096.1.
- L-Threonine => Acetaldehyde + Glycine in the cytosol. Threonine aldolase (EC 4.1.2.5), encoded by WP_093606736.1 or WP_093608204.1 or WP_093612194.1 or WP_093614096.1.

Genes: WP_093610160.1, WP_093608360.1, WP_093606736.1, WP_093612194.1, WP_093614096.1, WP_093608204.1